A KEGG organism pathway
Organism: Streptomyces goshikiensis (Prokaryotes > Bacteria > Actinomycetota > Streptomyces)
Projected from a reference pathway through KEGG orthologs, so not all of it need apply to this organism.

## Reactions
* UDP-glucose => UDP-glucuronate. UDP-glucose + H2O + 2 NAD+ <=> UDP-glucuronate + 2 NADH + 2 H+ (R00286, EC 1.1.1.22). Catalysed by UDPglucose 6-dehydrogenase: PET44_13185.
* L-Gulonate <=> L-Gulono-1,4-lactone. L-Gulono-1,4-lactone + H2O <=> L-Gulonate (R02933, EC 3.1.1.17). Catalysed by gluconolactonase: PET44_02075.
* D-Glucuronolactone <=> D-Glucarate. D-Glucuronolactone + NAD+ + 2 H2O <=> D-Glucarate + NADH + H+ (R02957, EC 1.2.1.3). Catalysed by aldehyde dehydrogenase (NAD+): PET44_10385, PET44_18110, PET44_20305, PET44_26585, PET44_07460.
* 2,5-Dioxopentanoate <=> 2-Oxoglutarate. 2,5-Dioxopentanoate + NADP+ + H2O <=> 2-Oxoglutarate + NADPH + H+ (R00264, EC 1.2.1.3). Catalysed by aldehyde dehydrogenase (NAD+): PET44_10385, PET44_18110, PET44_20305, PET44_26585, PET44_07460.

Name of this pathway: Ascorbate and aldarate metabolism - Streptomyces goshikiensis
KEGG pathway sgk00053
Class: Metabolism > Carbohydrate metabolism
